A KEGG organism pathway
Organism: Streptococcus ferus (Prokaryotes > Bacteria > Bacilli > Streptococcus)
Genes are placed on KEGG's reference pathway by orthology. The organism may not use every step.

## Reactions
Acetoacetyl-CoA + Acetyl-CoA => (S)-3-Hydroxy-3-methylglutaryl-CoA. (S)-3-Hydroxy-3-methylglutaryl-CoA + CoA <=> Acetyl-CoA + H2O + Acetoacetyl-CoA (R01978, EC 2.3.3.10). Catalysed by hydroxymethylglutaryl-CoA synthase: pksG (NCTC12278_01036).
Succinate semialdehyde => Succinate. Succinate semialdehyde + NAD+ + H2O <=> Succinate + NADH + H+ (R00713, EC 1.2.1.16). Catalysed by succinate-semialdehyde dehydrogenase / glutarate-semialdehyde dehydrogenase: gabD1 (NCTC12278_00067).
Succinate semialdehyde => Succinate. Succinate semialdehyde + NADP+ + H2O <=> Succinate + NADPH + H+ (R00714, EC 1.2.1.16, 1.2.1.79). Catalysed by succinate-semialdehyde dehydrogenase / glutarate-semialdehyde dehydrogenase: gabD1.
Pyruvate => Acetyl-CoA. Acetyl-CoA + Formate <=> CoA + Pyruvate (R00212, EC 2.3.1.54). Catalysed by formate C-acetyltransferase: pfl (NCTC12278_01649).
Pyruvate => (S)-2-Acetolactate. (S)-2-Acetolactate + CO2 <=> 2 Pyruvate (R00226, EC 2.2.1.6). Catalysed by acetolactate synthase I/II/III large subunit: aldS (NCTC12278_00724), ilvB (NCTC12278_00258); acetolactate synthase I/III small subunit: ilvH (NCTC12278_00259).
(S)-2-Acetolactate => (R)-Acetoin. (S)-2-Acetolactate <=> (R)-Acetoin + CO2 (R02948, EC 4.1.1.5). Catalysed by acetolactate decarboxylase: alsD (NCTC12278_00725), aldC (NCTC12278_00729).
Butanal => Butanoyl-CoA. Butanal + CoA + NAD+ <=> Butanoyl-CoA + NADH + H+ (R01172, EC 1.2.1.10). Catalysed by acetaldehyde dehydrogenase / alcohol dehydrogenase: adhE (NCTC12278_00106).

## Compounds on the reference map, across all species
Pyruvate; Acetyl-CoA; L-Glutamate; 2-Oxoglutarate; Succinate; Succinyl-CoA; Fumarate; Methanol; Butanoyl-CoA; Acetoacetate; Acetone; Succinate semialdehyde; Butanoic acid; Acetoacetyl-CoA; 4-Aminobutanoate; (S)-3-Hydroxy-3-methylglutaryl-CoA; (R)-Malate; Diacetyl; (R)-Acetoin; Crotonoyl-CoA; 4-Hydroxybutanoic acid; (R)-3-Hydroxybutanoate; (S)-3-Hydroxybutanoyl-CoA; Maleic acid; Butanal; (S)-Acetoin; Propan-2-ol; Vinylacetyl-CoA; Glutaconyl-1-CoA; Butanoylphosphate; 2-Hydroxyglutarate; (R,R)-Butane-2,3-diol; (S,S)-Butane-2,3-diol; 2-Hydroxyglutaryl-CoA; (R)-3-Hydroxybutanoyl-CoA; (R)-3-((R)-3-Hydroxybutanoyloxy)butanoate; (S)-2-Acetolactate; 1-Butanol; Poly-beta-hydroxybutyrate; 3-Butynoate; 3-Butyn-1-al; 3-Butyn-1-ol; 4-Hydroxybutyryl-CoA; Methyl acetate; meso-2,3-Butanediol; Propane; Butane

This pathway is Butanoate metabolism - Streptococcus ferus.
KEGG pathway sfer00650
Class: Metabolism > Carbohydrate metabolism

## Related pathways
Glycolysis / Gluconeogenesis; Citrate cycle (TCA cycle); Alanine, aspartate and glutamate metabolism; Arginine and proline metabolism; Pyruvate metabolism; Vitamin B6 metabolism
